Pathway: Galactose metabolism - Pseudomonas asgharzadehiana
KEGG pathway pasg00052
Organism: Pseudomonas asgharzadehiana (Prokaryotes > Bacteria > other Gammaproteobacteria > Pseudomonas)
The steps and any description are KEGG's general ones. This genome's genes are matched to them by orthology.
Class: Metabolism > Carbohydrate metabolism

Galactonate degradation, De Ley-Doudoroff pathway, galactonate => glycerate-3P (module M00552, complete in this genome)
1. D-Galactonate => 2-Dehydro-3-deoxy-D-galactonate. D-Galactonate <=> 2-Dehydro-3-deoxy-D-galactonate + H2O (R03033, EC 4.2.1.6). Catalysed by galactonate dehydratase: dgoD (KSS96_01040).
2. 2-Dehydro-3-deoxy-D-galactonate => 2-Dehydro-3-deoxy-6-phospho-D-galactonate. ATP + 2-Dehydro-3-deoxy-D-galactonate <=> ADP + 2-Dehydro-3-deoxy-6-phospho-D-galactonate (R03387, EC 2.7.1.58). Catalysed by 2-dehydro-3-deoxygalactonokinase: KSS96_01030.
3. 2-Dehydro-3-deoxy-6-phospho-D-galactonate => D-Glyceraldehyde 3-phosphate. 2-Dehydro-3-deoxy-6-phospho-D-galactonate <=> Pyruvate + D-Glyceraldehyde 3-phosphate (R01064, EC 4.1.2.21). Catalysed by 2-dehydro-3-deoxyphosphogalactonate aldolase: KSS96_01035.
4. D-Glyceraldehyde 3-phosphate => 3-Phospho-D-glyceroyl phosphate. D-Glyceraldehyde 3-phosphate + Orthophosphate + NAD+ <=> 3-Phospho-D-glyceroyl phosphate + NADH + H+ (R01061, EC 1.2.1.12). Catalysed by glyceraldehyde 3-phosphate dehydrogenase (phosphorylating): KSS96_08460, gap (KSS96_23080).
5. 3-Phospho-D-glyceroyl phosphate => 3-Phospho-D-glycerate. ATP + 3-Phospho-D-glycerate <=> ADP + 3-Phospho-D-glyceroyl phosphate (R01512, EC 2.7.2.3). Catalysed by phosphoglycerate kinase: KSS96_26660.

Galactose degradation, Leloir pathway, galactose => alpha-D-glucose-1P (module M00632, partly present)
1. D-Galactose <=> alpha-D-Galactose (R10619, EC 5.1.3.3). Catalysed by aldose 1-epimerase: KSS96_18435, KSS96_12430.
2. alpha-D-Galactose => alpha-D-Galactose 1-phosphate. Reaction R01092. No gene is listed for this step.
3. alpha-D-Galactose 1-phosphate + UDP-glucose <=> UDP-alpha-D-galactose + D-Glucose 1-phosphate. Reaction R00955. No gene is listed for this step.
4. UDP-alpha-D-galactose <=> UDP-glucose. UDP-glucose <=> UDP-alpha-D-galactose (R00291, EC 5.1.3.2). Catalysed by UDP-glucose 4-epimerase: KSS96_03360.

Further reactions
Galactitol => D-Tagatose. Galactitol + NAD+ <=> D-Tagatose + NADH + H+ (R02928, EC 1.1.1.16). Catalysed by galactitol 2-dehydrogenase / sorbitol dehydrogenase: KSS96_12820.
alpha-D-Glucose <=> alpha-D-Glucose 6-phosphate. ATP + alpha-D-Glucose <=> ADP + alpha-D-Glucose 6-phosphate (R01786, EC 2.7.1.2). Catalysed by glucokinase: KSS96_23070.
D-Glucose 1-phosphate <=> UDP-glucose. UTP + D-Glucose 1-phosphate <=> Diphosphate + UDP-glucose (R00289, EC 2.7.7.9). Catalysed by UTP--glucose-1-phosphate uridylyltransferase: galU (KSS96_15390).
D-Glucose 1-phosphate <=> alpha-D-Glucose 6-phosphate (R00959, EC 5.4.2.2). Catalysed by phosphoglucomutase: pgm (KSS96_14775); phosphomannomutase / phosphoglucomutase: KSS96_00125.

Modules complete in this genome
Galactonate degradation, De Ley-Doudoroff pathway, galactonate => glycerate-3P (M00552)
